Upstream protein: Igfbp3
Organism: Mus musculus (translated from human by orthology)
Modification: phosphorylation
Evidence: text mining, prediction, high-throughput screens or automatic expansion of pathway diagrams; not curated as such by hand; the effect may be indirect
Protein name: Insulin-like growth factor-binding protein 3

Proteins and sites reported downstream:
- Nos3: Ser1176 [REACH; PMID 22792172]